Aminoacyl-tRNA synthetases in Fluviicola taffensis DSM 16823

Genome GCF_000194605.1 (Bacteroidota); 22 of 26 orthologous groups present.

- AlaS, Alanyl-tRNA synthetase (COG0013; EC 6.1.1.7): FLUTA_RS01045 (WP_013684994.1, 871 aa)
- AsnS, Aspartyl/asparaginyl-tRNA synthetase (COG0017; EC 6.1.1.22): FLUTA_RS08890 (WP_013686534.1, 483 aa)
- ArgS, Arginyl-tRNA synthetase (COG0018; EC 6.1.1.19): FLUTA_RS02605 (WP_013685299.1, 631 aa)
- AspS, Aspartyl-tRNA synthetase (COG0173; EC 6.1.1.12): FLUTA_RS07420 (WP_013686244.1, 585 aa)
- CysS, Cysteinyl-tRNA synthetase (COG0215; EC 6.1.1.16): FLUTA_RS07080 (WP_043023706.1, 491 aa)
- GatA, Asp-tRNAAsn/Glu-tRNAGln amidotransferase A subunit or related amidase (COG0154; EC 6.3.5.7): FLUTA_RS07345 (WP_013686229.1, 468 aa)
- GatB, Asp-tRNAAsn/Glu-tRNAGln amidotransferase B subunit (COG0064): FLUTA_RS14260 (WP_013687594.1, 486 aa)
- GatC, Asp-tRNAAsn/Glu-tRNAGln amidotransferase C subunit (COG0721): FLUTA_RS07385 (WP_013686237.1, 97 aa)
- GRS1, Glycyl-tRNA synthetase (COG0423; EC 6.1.1.14): FLUTA_RS09985 (WP_013686752.1, 512 aa)
- HisS, Histidyl-tRNA synthetase (COG0124; EC 6.1.1.21): FLUTA_RS13615 (WP_013687462.1, 456 aa)
- IleS, Isoleucyl-tRNA synthetase (COG0060; EC 6.1.1.5): FLUTA_RS06990 (WP_013686158.1, 1208 aa)
- LeuS, Leucyl-tRNA synthetase (COG0495; EC 6.1.1.4): FLUTA_RS08755 (WP_013686508.1, 961 aa)
- LysU, Lysyl-tRNA synthetase (class II) (COG1190; EC 6.1.1.6): FLUTA_RS06875 (WP_013686135.1, 566 aa)
- MetG, Methionyl-tRNA synthetase (COG0143; EC 6.1.1.10): FLUTA_RS07595 (WP_013686279.1, 685 aa)
- PheS, Phenylalanyl-tRNA synthetase alpha subunit (COG0016; EC 6.1.1.20): FLUTA_RS06625 (WP_245545472.1, 322 aa)
- PheT, Phenylalanyl-tRNA synthetase beta subunit (COG0072; EC 6.1.1.20): FLUTA_RS16475 (WP_013688035.1, 810 aa)
- ProS, Prolyl-tRNA synthetase (COG0442; EC 6.1.1.15): FLUTA_RS17800 (WP_013688299.1, 491 aa)
- SerS, Seryl-tRNA synthetase (COG0172; EC 6.1.1.11): FLUTA_RS09770 (WP_013686711.1, 423 aa)
- TrpS, Tryptophanyl-tRNA synthetase (COG0180; EC 6.1.1.2): FLUTA_RS07395 (WP_013686239.1, 322 aa)
- TyrS, Tyrosyl-tRNA synthetase (COG0162; EC 6.1.1.1): FLUTA_RS11570 (WP_013687066.1, 426 aa)
- ThrS, Threonyl-tRNA synthetase (COG0441; EC 6.1.1.3): FLUTA_RS01460 (WP_013685074.1, 647 aa)
- ValS, Valyl-tRNA synthetase (COG0525; EC 6.1.1.9): FLUTA_RS11805 (WP_013687113.1, 876 aa)
Not found in this genome: GlyS (COG0751), GlyQ (COG0752), LysS (COG1384), SepRS (COG2024)
